Organism: Micromonospora chokoriensis. Proteins placed by automatic annotation (unreviewed entries).

Member: phosphatidylglycerol--prolipoprotein diacylglyceryl transferase (EC 2.5.1.145). Genes: lgt (GA0070612_3016, A0A1C4WZL4)
  L-cysteinyl-[prolipoprotein] + a 1,2-diacyl-sn-glycero-3-phospho-(1'-sn-glycerol) = an S-1,2-diacyl-sn-glyceryl-L-cysteinyl-[prolipoprotein] + sn-glycerol 1-phosphate + H(+) [RHEA:56712]

Pathway: lipoprotein biosynthesis (diacylglyceryl transfer) (protein modification) in Micromonospora chokoriensis.
